# Lipoic acid metabolism - Serratia ureilytica
KEGG pathway suri00785
Organism: Serratia ureilytica (Prokaryotes > Bacteria > Enterobacteria > Serratia)
Projected from a reference pathway through KEGG orthologs, so not all of it need apply to this organism.
Class: Metabolism > Metabolism of cofactors and vitamins

Pyruvate oxidation, pyruvate => acetyl-CoA (module M00307, complete in this genome)
(1) Pyruvate + Thiamin diphosphate => 2-(alpha-Hydroxyethyl)thiamine diphosphate. Pyruvate + Thiamin diphosphate <=> 2-(alpha-Hydroxyethyl)thiamine diphosphate + CO2 (R00014, EC 1.2.4.1). Catalysed by pyruvate dehydrogenase E1 component: aceE (J0X03_03325), aceE (J0X03_08775).
(2) 2-(alpha-Hydroxyethyl)thiamine diphosphate + Enzyme N6-(lipoyl)lysine <=> [Dihydrolipoyllysine-residue acetyltransferase] S-acetyldihydrolipoyllysine + Thiamin diphosphate (R03270, EC 1.2.4.1). Catalysed by pyruvate dehydrogenase E1 component: aceE.
(3) [Dihydrolipoyllysine-residue acetyltransferase] S-acetyldihydrolipoyllysine => Acetyl-CoA + Enzyme N6-(dihydrolipoyl)lysine. Acetyl-CoA + Enzyme N6-(dihydrolipoyl)lysine <=> CoA + [Dihydrolipoyllysine-residue acetyltransferase] S-acetyldihydrolipoyllysine (R02569, EC 2.3.1.12). Catalysed by pyruvate dehydrogenase E2 component (dihydrolipoyllysine-residue acetyltransferase): aceF (J0X03_03330).
* Alternative to steps 1-3: Pyruvate => Acetyl-CoA. Pyruvate + CoA + NAD+ <=> Acetyl-CoA + CO2 + NADH + H+ (R00209, EC 1.2.1.104). Catalysed by pyruvate dehydrogenase E1 component: aceE; dihydrolipoyl dehydrogenase: J0X03_00485, lpdA (J0X03_03335); pyruvate dehydrogenase E2 component (dihydrolipoyllysine-residue acetyltransferase): aceF. Alternatively: 2 Reduced ferredoxin + Acetyl-CoA + CO2 + 2 H+ <=> 2 Oxidized ferredoxin + Pyruvate + CoA (R01196, EC 1.2.7.1). Catalysed by pyruvate-ferredoxin/flavodoxin oxidoreductase: nifJ (J0X03_10980). Alternatively: Pyruvate + CoA + Oxidized flavodoxin <=> Acetyl-CoA + CO2 + Reduced flavodoxin (R10866, EC 1.2.8.1). Catalysed by pyruvate-ferredoxin/flavodoxin oxidoreductase: nifJ.
(4) Enzyme N6-(dihydrolipoyl)lysine <=> Enzyme N6-(lipoyl)lysine. Enzyme N6-(dihydrolipoyl)lysine + NAD+ <=> Enzyme N6-(lipoyl)lysine + NADH + H+ (R07618, EC 1.8.1.4). Catalysed by dihydrolipoyl dehydrogenase: J0X03_00485, lpdA.

Lipoic acid biosynthesis, plants and bacteria, octanoyl-ACP => dihydrolipoyl-E2/H (module M00881, complete in this genome)
(1) Octanoyl-[acp] => [Lipoyl-carrier protein E2]-N6-octanoyl-L-lysine. Octanoyl-[acp] + Lipoyl-carrier protein E2 <=> [Lipoyl-carrier protein E2]-N6-octanoyl-L-lysine + Acyl-carrier protein (R12427, EC 2.3.1.181). Catalysed by lipoyl(octanoyl) transferase: lipB (J0X03_18050).
(2) [Lipoyl-carrier protein E2]-N6-octanoyl-L-lysine => Enzyme N6-(dihydrolipoyl)lysine. [Lipoyl-carrier protein E2]-N6-octanoyl-L-lysine + [Fe-S] cluster scaffold protein carrying a [4Fe-4S]2+ cluster + 2 S-Adenosyl-L-methionine + 2 Reduced [2Fe-2S] ferredoxin + 8 H+ <=> Enzyme N6-(dihydrolipoyl)lysine + [Fe-S] cluster scaffold protein + 2 Hydrogen sulfide + 4 Fe2+ + 2 L-Methionine + 2 5'-Deoxyadenosine + 2 Oxidized [2Fe-2S] ferredoxin (R12423, EC 2.8.1.8). Catalysed by lipoyl synthase: lipA (J0X03_18055).
(3) From the substrate of step 1: Octanoyl-[acp] => [Glycine cleavage system H]-N6-octanoyl-L-lysine. Octanoyl-[acp] + Glycine cleavage system H <=> [Glycine cleavage system H]-N6-octanoyl-L-lysine + Acyl-carrier protein (R12428, EC 2.3.1.181). Catalysed by lipoyl(octanoyl) transferase: lipB.
(4) [Glycine cleavage system H]-N6-octanoyl-L-lysine => Dihydrolipoylprotein. [Glycine cleavage system H]-N6-octanoyl-L-lysine + [Fe-S] cluster scaffold protein carrying a [4Fe-4S]2+ cluster + 2 S-Adenosyl-L-methionine + 2 Reduced [2Fe-2S] ferredoxin + 8 H+ <=> Dihydrolipoylprotein + [Fe-S] cluster scaffold protein + 2 Hydrogen sulfide + 4 Fe2+ + 2 L-Methionine + 2 5'-Deoxyadenosine + 2 Oxidized [2Fe-2S] ferredoxin (R12424, EC 2.8.1.8). Catalysed by lipoyl synthase: lipA.

Glycine cleavage system (module M00621, complete in this genome)
(1) Glycine + Lipoylprotein <=> [Protein]-S8-aminomethyldihydrolipoyllysine + CO2 (R03425, EC 1.4.4.2). Catalysed by glycine cleavage system P protein (glycine dehydrogenase): gcvP (J0X03_03775).
(2) [Protein]-S8-aminomethyldihydrolipoyllysine + Tetrahydrofolate <=> Dihydrolipoylprotein + 5,10-Methylenetetrahydrofolate + Ammonia (R04125, EC 2.1.2.10). Catalysed by glycine cleavage system T protein (aminomethyltransferase): gcvT (J0X03_03765).
(3) Dihydrolipoylprotein <=> Lipoylprotein. Dihydrolipoylprotein + NAD+ <=> Lipoylprotein + NADH + H+ (R03815, EC 1.8.1.4). Catalysed by dihydrolipoyl dehydrogenase: J0X03_00485, lpdA.
(4) From the substrate of step 2: Glycine + Tetrahydrofolate => Ammonia + 5,10-Methylenetetrahydrofolate. Glycine + Tetrahydrofolate + NAD+ <=> 5,10-Methylenetetrahydrofolate + Ammonia + CO2 + NADH + H+ (R01221, EC 1.4.1.27). Catalysed by glycine cleavage system P protein (glycine dehydrogenase): gcvP; dihydrolipoyl dehydrogenase: J0X03_00485, lpdA; glycine cleavage system T protein (aminomethyltransferase): gcvT; glycine cleavage system H protein: gcvH (J0X03_03770).

Further reactions
* 2-Oxoglutarate + Thiamin diphosphate => 3-Carboxy-1-hydroxypropyl-ThPP. 2-Oxoglutarate + Thiamin diphosphate <=> 3-Carboxy-1-hydroxypropyl-ThPP + CO2 (R00621, EC 1.2.4.2). Catalysed by 2-oxoglutarate dehydrogenase E1 component: sucA (J0X03_17680).
* 3-Carboxy-1-hydroxypropyl-ThPP + Enzyme N6-(lipoyl)lysine <=> [Dihydrolipoyllysine-residue succinyltransferase] S-succinyldihydrolipoyllysine + Thiamin diphosphate (R03316, EC 1.2.4.2). Catalysed by 2-oxoglutarate dehydrogenase E1 component: sucA.
* [Dihydrolipoyllysine-residue succinyltransferase] S-glutaryldihydrolipoyllysine => Enzyme N6-(dihydrolipoyl)lysine + Glutaryl-CoA. Glutaryl-CoA + Enzyme N6-(dihydrolipoyl)lysine <=> CoA + [Dihydrolipoyllysine-residue succinyltransferase] S-glutaryldihydrolipoyllysine (R02571, EC 2.3.1.61). Catalysed by 2-oxoglutarate dehydrogenase E2 component (dihydrolipoamide succinyltransferase): odhB (J0X03_17675).
* [Dihydrolipoyllysine-residue succinyltransferase] S-succinyldihydrolipoyllysine => Succinyl-CoA + Enzyme N6-(dihydrolipoyl)lysine. Succinyl-CoA + Enzyme N6-(dihydrolipoyl)lysine <=> CoA + [Dihydrolipoyllysine-residue succinyltransferase] S-succinyldihydrolipoyllysine (R02570, EC 2.3.1.61). Catalysed by 2-oxoglutarate dehydrogenase E2 component (dihydrolipoamide succinyltransferase): odhB.

Other genes on the map
* J0X03_13065: lipoate--protein ligase

Modules complete in this genome
* Glycine cleavage system (M00621)
* Pyruvate oxidation, pyruvate => acetyl-CoA (M00307)
* Lipoic acid biosynthesis, plants and bacteria, octanoyl-ACP => dihydrolipoyl-E2/H (M00881)
